# Cell cycle organisation > cytokinesis > phragmoplast microtubule organization > Kinesin-12-regulating protein kinase (TIO)

Organism: Ananas comosus
Source: MapMan bin assignment (PLAZA 5.0)

Genes assigned to this bin (1):
- Aco001795

Identifier: 13.4.3.2
Parent bin: Cell cycle organisation > cytokinesis > phragmoplast microtubule organization
